Phospholipid metabolism in Oceaniradius stylonematis

Class: Lipid metabolism. Proteins placed by automatic annotation (unreviewed entries).

Member: acyl phosphate:glycerol-3-phosphate acyltransferase (EC 2.3.1.275). Genes: plsY (DEM25_012140, A0A3A8AAI6)
  an acyl phosphate + sn-glycerol 3-phosphate = a 1-acyl-sn-glycero-3-phosphate + phosphate [RHEA:34075]
Member: phosphate acyltransferase (EC 2.3.1.274). Genes: plsX (DEM25_011785, A0A3A8AC40)
  a fatty acyl-[ACP] + phosphate = an acyl phosphate + holo-[ACP] [RHEA:42292]
